arsenate detoxification I in Hapterophycus canaliculatus
Subsystem of phaeogem Hapterophycus canaliculatus MALE, a genome-scale metabolic model of Hapterophycus canaliculatus. It holds 3 reactions and 15 genes.

1. RXN-22366
   ATP [cytosol] + an arsenite-[ArsD arsenite metallochaperone] complex [cytosol] + 4 H2O [cytosol] → ADP [cytosol] + phosphate [cytosol] + arsenous acid [extracellular] + an [ArsD arsenite metallochaperone] [cytosol] + H+ [cytosol]
   Genes: (H_canaliculatus_M_contigs36902_1_1) or (H_canaliculatus_M_contigs3910_1_1) or (H_canaliculatus_M_contigs73785_1_1) or (H_canaliculatus_M_contigs39037_1_1) or (H_canaliculatus_M_contigs30689_1_1 and H_canaliculatus_M_contigs34424_1_1) or (H_canaliculatus_M_contigs36902_1_1 and H_canaliculatus_M_contigs4745_1_1) or (H_canaliculatus_M_contigs13916_1_1 and H_canaliculatus_M_contigs39037_1_1) or (H_canaliculatus_M_contigs30689_1_1) or (H_canaliculatus_M_contigs48213_1_1) or (H_canaliculatus_M_contigs27716_1_1) or (H_canaliculatus_M_contigs3910_2_1) or (H_canaliculatus_M_contigs70378_1_1)

2. arsenate reductase (glutaredoxin)
   arsenate + glutathione + a reduced glutaredoxin + 2 H+ → arsenous acid + a [glutaredoxin]-glutathione disulfide + H2O  (cytosol)
   Genes: (H_canaliculatus_M_contigs2718_1_1) or (H_canaliculatus_M_contigs31323_1_1) or (H_canaliculatus_M_contigs7051_1_1)

3. RXN-21019
   arsenous acid + 3 glutathione → arsenic triglutathione + 3 H2O  (cytosol)

Genes: H_canaliculatus_M_contigs36902_1_1, H_canaliculatus_M_contigs3910_1_1, H_canaliculatus_M_contigs73785_1_1, H_canaliculatus_M_contigs39037_1_1, H_canaliculatus_M_contigs30689_1_1, H_canaliculatus_M_contigs34424_1_1, H_canaliculatus_M_contigs4745_1_1, H_canaliculatus_M_contigs13916_1_1, H_canaliculatus_M_contigs48213_1_1, H_canaliculatus_M_contigs27716_1_1, H_canaliculatus_M_contigs3910_2_1, H_canaliculatus_M_contigs70378_1_1, H_canaliculatus_M_contigs2718_1_1, H_canaliculatus_M_contigs31323_1_1, H_canaliculatus_M_contigs7051_1_1